Sporomusa sphaeroides DSM 2875
==============================

Carbohydrate-active enzymes of this genome, by CAZy family (locus or protein name [GenBank protein]).
Taxonomy ID: 1337886
Lineage: cellular organisms; Bacteria; Bacillati; Bacillota; Negativicutes; Selenomonadales; Sporomusaceae; Sporomusa; Sporomusa sphaeroides
Glycoside Hydrolases (GH) in 16 proteins; GlycosylTransferases (GT) in 45 proteins; Carbohydrate Esterases (CE) in 9 proteins; Carbohydrate-Binding Modules (CBM) in 4 proteins

GH18 (3): SPSPH_041090 [WXA41311.1]; SPSPH_017830 [WXA39071.1]; SPSPH_007300 [WXA38048.1]
GH23 (5): SPSPH_022490 (Slt_2) [WXA39514.1]; SPSPH_017270 (Mltf_1) [WXA39015.1]; SPSPH_008290 (Slt_1) [WXA38145.1]; SPSPH_003690 (MltC) [WXA37705.1]; SPSPH_046690 (Mltf_2) [WXA41857.1]
GH25 (1): SPSPH_043670 (LyC) [WXA41563.1]
GH26 (1): SPSPH_002150 [WXA37551.1]
GH73 (1): SPSPH_036940 (FlgJ) [WXA40903.1]
GH171 (1): SPSPH_000440 [WXA37382.1]
GT2 (17): SPSPH_033100 (ArnC) [WXA40519.1]; SPSPH_013450 (PgaC) [WXA38642.1]; SPSPH_021350 [WXA39411.1]; SPSPH_032950 [WXA40504.1]; SPSPH_041220 [WXA41324.1]; SPSPH_033090 [WXA40518.1]; SPSPH_041190 [WXA41321.1]; SPSPH_032920 [WXA40501.1]; SPSPH_041180 [WXA41320.1]; SPSPH_007280 [WXA38046.1]; SPSPH_032940 [WXA40503.1]; SPSPH_034500 [WXA40659.1]; SPSPH_032910 (fragment) [WXA40500.1]; SPSPH_001790 [WXA37515.1]; SPSPH_032870 (TuaG) [WXA40496.1]; SPSPH_015480 [WXA38837.1]; SPSPH_027270 [WXA39968.1]
GT4 (2): SPSPH_032890 [WXA40498.1]; SPSPH_033050 (MshA) [WXA40514.1]
GT5 (1): SPSPH_001130 (GlgA) [WXA37449.1]
GT9 (3): SPSPH_033190 [WXA40528.1]; SPSPH_013300 (RfaQ) [WXA38627.1]; SPSPH_033110 (Rfaf_2) [WXA40520.1]
GT11 (1): SPSPH_032970 (WbnK) [WXA40506.1]
GT19 (1): SPSPH_033330 (LpxB) [WXA40542.1]
GT26 (1): SPSPH_021380 (TagA) [WXA39414.1]
GT28 (3): SPSPH_017100 (Ugtp_2) [WXA38998.1]; SPSPH_016430 (MurG) [WXA38932.1]; SPSPH_003580 (Ugtp_1) [WXA37694.1]
GT30 (1): SPSPH_033310 (LpxK) [WXA40540.1]
GT35 (3): SPSPH_026240 (Glgp_2) [WXA39866.1]; SPSPH_001140 (Glgp_1) [WXA37450.1]; SPSPH_026360 (Glgp_3) [WXA39878.1]
GT51 (3): SPSPH_005060 (Mtga_1) [WXA37830.1]; SPSPH_020110 (PbpF) [WXA39289.1]; SPSPH_021390 (Mtga_3) [WXA39415.1]
GT112 (1): SPSPH_044010 (TibC) [WXA41597.1]
GT119 (4): SPSPH_021620 (RodA) [WXA39438.1]; SPSPH_044110 (Ftsw_2) [WXA41607.1]; SPSPH_016420 (Ftsw_1) [WXA38931.1]; SPSPH_014820 (MrdB) [WXA38772.1]
GT121 (2): SPSPH_033080 [WXA40517.1]; SPSPH_014270 [WXA38717.1]
GTnc (2): SPSPH_032500 (PseG) [WXA40459.1]; SPSPH_032880 [WXA40497.1]
CE4 (7): SPSPH_021400 [WXA39416.1]; SPSPH_001820 [WXA37518.1]; SPSPH_017820 [WXA39070.1]; SPSPH_012190 [WXA38528.1]; SPSPH_031450 [WXA40361.1]; SPSPH_002010 [WXA37537.1]; SPSPH_001070 [WXA37443.1]
CE4+GH153 (1): SPSPH_013440 (Pgab_1) [WXA38641.1]
CE11 (1): SPSPH_033370 (LpxC) (fragment) [WXA40546.1]
CBM34+GH13+GH77 (1): SPSPH_001150 [WXA37451.1]
CBM48+GH13 (1): SPSPH_001100 (GlgB) [WXA37446.1]
CBM50 (1): SPSPH_021120 (YneA) [WXA39388.1]
CBM50+CBM50 (1): SPSPH_003050 [WXA37641.1]